# 943589 targets

Organism: Arabidopsis lyrata
Source: PlantRegMap
Method: promoter scan with the factor's binding motif, no further support

Genes with the motif in their promoter (372):
934018 939229 914795 947899 495358 486060 497492 490353 900528 946206 472155 348672 486972 930066 906155 930808 325929 470551 921126 922508 326131 338733 894823 898505 900567
894757 329351 921556 489456 319526 475423 931965 471431 934391 314474 943398 475894 921425 489131 938681 471741 926394 495611 479538 913929 475786 490852 311676 914143 904328
912504 905388 479996 492269 947860 890515 495357 891547 930722 472942 485599 484482 488242 485060 934970 900583 938992 939997 898920 908733 486578 948397 907313 946972 894442
496184 472312 913385 933306 937227 477956 938620 474809 949548 895520 493005 901326 343200 495494 905007 925746 348800 315892 492112 473557 942631 933304 480976 941785 946222
952185 887697 896937 919043 948101 318670 897522 316211 919305 900563 892159 922624 916472 317898 895742 924411 495629 337334 926423 945805 476032 905626 475602 906575 900254
925925 941786 926422 948377 489532 946223 931706 477906 933900 351426 482268 890389 887514 941784 331355 474640 488352 943443 943395 489695 925113 925239 907640 477440 905412
888203 473796 936963 941232 924414 493813 471394 483104 926419 909682 494813 906315 488432 950597 945453 917571 912893 933831 889850 921359 932197 947786 898522 911763 359003
907445 489455 940448 486577 941803 919273 891366 927010 495613 888531 472225 947103 478153 355742 900016 943609 337888 930806 484989 316299 947238 887847 905806 491051 495754
487667 900047 934779 905822 901220 913230 895565 926241 333222 489877 908243 471689 349378 340534 913423 342182 471471 906322 489749 949381 497165 891202 945987 930412 922509
900570 935306 937586 921475 944345 947059 905580 932623 321537 894828 475563 940335 947962 354934 355758 494397 924783 470307 477536 887529 912865 915650 907699 338919 330505
489997 324861 484935 484911 480280 485791 331410 489630 891177 497008 894054 480767 472010 319771 474038 334364 496759 490680 895482 337835 324601 494919 472311 895387 913489
485693 486718 923731 952616 948046 480238 489269 895453 931480 936065 932166 948686 474855 495600 924801 932624 894802 937299 923567 337336 923570 923569 344670 474841 892004
897231 951178 490671 472677 943476 489606 952184 930001 930518 924131 926242 949697 949064 908032 947406 907898 470837 949173 490351 952241 922909 903960 930658 489282 495799
485044 899853 933988 495535 894540 475127 479517 925926 900654 896728 491767 486430 911053 319311 348183 476224 916237 901205 908045 923568 483933 479633 339520 475417 487973
912062 493544 474617 490751 486110 914821 488332 925915 483023 937085 902456 946938 928699 943214 926722 895109 947904 492950 927458 894572 887451 484863
